L-isoleucine biosynthesis in Halomonas huangheensis

Class: Amino-acid biosynthesis. Proteins placed by automatic annotation (unreviewed entries).

Sub-pathway: 2-oxobutanoate from L-threonine
Step 1 of 1: threonine ammonia-lyase (EC 4.3.1.19). Genes: ilvA (BJB45_20710, W1N754)
  L-threonine = 2-oxobutanoate + NH4(+) [RHEA:22108]

Sub-pathway: L-isoleucine from 2-oxobutanoate
Step 1 of 4: acetolactate synthase (EC 2.2.1.6). Genes: BJB45_00910 (W1N3H3), BJB45_00905 (W1N422)
  2 pyruvate + H(+) = (2S)-2-acetolactate + CO2 [RHEA:25249]
Step 2 of 4: ketol-acid reductoisomerase (NADP(+)) (EC 1.1.1.86); ketol-acid reductoisomerase [NAD(P)(+)] (EC 1.1.1.383). Genes: ilvC (BJB45_00920, W1N2I3)
  (2R)-2,3-dihydroxy-3-methylbutanoate + NADP(+) = (2S)-2-acetolactate + NADPH + H(+) [RHEA:22068]
  (2R,3R)-2,3-dihydroxy-3-methylpentanoate + NADP(+) = (S)-2-ethyl-2-hydroxy-3-oxobutanoate + NADPH + H(+) [RHEA:13493]
Step 3 of 4: dihydroxy-acid dehydratase (EC 4.2.1.9). Genes: ilvD (BJB45_03305, W1N3N0)
  (2R)-2,3-dihydroxy-3-methylbutanoate = 3-methyl-2-oxobutanoate + H2O [RHEA:24809]
  (2R,3R)-2,3-dihydroxy-3-methylpentanoate = (S)-3-methyl-2-oxopentanoate + H2O [RHEA:27694]
Step 4 of 4: branched-chain-amino-acid transaminase (EC 2.6.1.42). Genes: BJB45_10495 (W1NA10)
  L-valine + 2-oxoglutarate = 3-methyl-2-oxobutanoate + L-glutamate [RHEA:24813]
  L-leucine + 2-oxoglutarate = 4-methyl-2-oxopentanoate + L-glutamate [RHEA:18321]
  L-isoleucine + 2-oxoglutarate = (S)-3-methyl-2-oxopentanoate + L-glutamate [RHEA:24801]
